Upstream protein: Dot1l
Organism: Mus musculus (translated from human by orthology)
Modification: phosphorylation
Evidence: text mining, prediction, high-throughput screens or automatic expansion of pathway diagrams; not curated as such by hand; the effect may be indirect
Protein name: Histone-lysine N-methyltransferase, H3 lysine-79 specific

Proteins and sites reported downstream:
1. Q571B8: Ser131 [REACH; PMID 32494624]